One subsystem of KBase model GCF_000263735.1, a genome-scale metabolic model of Pyrococcus sp. ST04: 12 reactions and 11 genes.
The model file names no subsystems; reactions are grouped by the subsystem or pathway that their identifiers have in BiGG, VMH, KEGG or MetaCyc, so a group may be only a fragment of its pathway.

reaction | equation | compartment | EC | gene rule | PMID
O-Succinyl-L-homoserine succinate-lyase (deaminating; 2-oxobutanoate-forming) | H2O + O-Succinyl-L-homoserine → NH3 + Succinate + H+ + 2-Oxobutyrate | cytosol | 2.5.1.48, 4.3.1.- | PY04_RS04700 | -
L-methionine methanethiol-lyase (deaminating;2-oxobutanoate-forming) | NH3 + 2-Oxobutyrate + MTTL → H2O + L-Methionine | cytosol | 4.4.1.11 | - | -
5-Methyltetrahydropteroyltri-L-glutamate:L-homocysteine S-methyltransferase | Homocysteine + 5-Methyltetrahydropteroyltri-L-glutamate ⇌ L-Methionine + Tetrahydropteroyltri-L-glutamate | cytosol | 2.1.1.14 | PY04_RS04690 and PY04_RS04685 | -
ATP:L-methionine S-adenosyltransferase | H2O + ATP + L-Methionine → Phosphate + PPi + S-Adenosyl-L-methionine + H+ | cytosol | 2.5.1.6 | PY04_RS09140 | -
S-adenosyl-L-methionine carboxy-lyase [(5-deoxy-5-adenosyl)(3-aminopropyl)methylsulfonium-forming] | S-Adenosyl-L-methionine + H+ → CO2 + S-Adenosylmethioninamine | cytosol | 4.1.1.50 | speD | -
S-Adenosylmethioninamine:putrescine 3-aminopropyltransferase | Putrescine + S-Adenosylmethioninamine → H+ + 5-Methylthioadenosine + Spermidine | cytosol | 2.5.1.16 | speE | -
S-methyl-5'-thioadenosine:phosphate S-methyl-5-thio-alpha-D-ribosyl-transferase | Phosphate + 5-Methylthioadenosine ⇌ Adenine + methylthioribose-1-phosphate | cytosol | 2.4.2.28 | PY04_RS01240 and mtnP | -
5-Methylthio-5-deoxy-D-ribose-1-phosphate ketol-isomerase | methylthioribose-1-phosphate ⇌ methylthioribulose-1-phosphate | cytosol | 5.3.1.23 | mtnA | -
S-Adenosyl-L-homocysteine hydrolase | H2O + S-Adenosyl-homocysteine ⇌ Homocysteine + Adenosine | cytosol | 3.3.1.1 | PY04_RS03045 | -
acetyl-CoA:L-serine O-acetyltransferase | Acetyl-CoA + L-Serine → CoA + O-Acetyl-L-serine | cytosol | 2.3.1.30 | - | -
O3-acetyl-L-serine:hydrogen-sulfide 2-amino-2-carboxyethyltransferase | H2S + O-Acetyl-L-serine → Acetate + L-Cysteine | cytosol | 2.5.1.47, 2.5.1.65 | PY04_RS09105 | -
O-Acetyl-L-homoserine succinate-lyase (adding cysteine) | L-Cysteine + O-Acetyl-L-homoserine ⇌ Acetate + H+ + Cystathionine | cytosol | 2.5.1.48 | PY04_RS04700 | -

Genes: PY04_RS09105, mtnA, PY04_RS01240, mtnP, PY04_RS04690, PY04_RS04685, PY04_RS09140, PY04_RS04700, speE, PY04_RS03045, speD

Subsystem: Cysteine and methionine metabolism